Glycerophospholipid metabolism - Mycolicibacter sinensis
KEGG pathway mjd00564
Organism: Mycolicibacter sinensis (Prokaryotes > Bacteria > Actinomycetota > Mycolicibacter)
The steps and any description are KEGG's general ones. This genome's genes are matched to them by orthology.
Class: Metabolism > Lipid metabolism

Phosphatidylethanolamine (PE) biosynthesis, PA => PS => PE (module M00093, complete in this genome):
(1) Phosphatidate => CDP-diacylglycerol. CTP + Phosphatidate <=> Diphosphate + CDP-diacylglycerol (R01799, EC 2.7.7.41). Catalysed by phosphatidate cytidylyltransferase: cdsA (JDM601_2598).
(2) CDP-diacylglycerol => Phosphatidylserine. CDP-diacylglycerol + L-Serine <=> CMP + Phosphatidylserine (R01800, EC 2.7.8.8). Catalysed by CDP-diacylglycerol---serine O-phosphatidyltransferase: pssA (JDM601_0420).
(3) Phosphatidylserine => Phosphatidylethanolamine. Phosphatidylserine <=> Phosphatidylethanolamine + CO2 (R02055, EC 4.1.1.65). Catalysed by phosphatidylserine decarboxylase: psd (JDM601_0421).

Further reactions:
1,2-Diacyl-sn-glycerol => Phosphatidate. ATP + 1,2-Diacyl-sn-glycerol <=> ADP + Phosphatidate (R02240, EC 2.7.1.107). Catalysed by diacylglycerol kinase (ATP): JDM601_1641.
sn-Glycero-3-phosphocholine => sn-Glycerol 3-phosphate + Choline. sn-Glycero-3-phosphocholine + H2O <=> Choline + sn-Glycerol 3-phosphate (R01030, EC 3.1.4.46). Catalysed by glycerophosphoryl diester phosphodiesterase: glpQ1 (JDM601_3868), glpQ1 (JDM601_4155).
sn-Glycerol 3-phosphate <=> Glycerone phosphate. sn-Glycerol 3-phosphate + NAD+ <=> Glycerone phosphate + NADH + H+ (R00842, EC 1.1.1.94). Catalysed by glycerol-3-phosphate dehydrogenase (NAD(P)+): gpdA1 (JDM601_0559), gpsA (JDM601_2685).
1-Acyl-sn-glycerol 3-phosphate => Phosphatidate. Phosphatidate + CoA <=> 1-Acyl-sn-glycerol 3-phosphate + Acyl-CoA (R02241, EC 2.3.1.51). Catalysed by 1-acyl-sn-glycerol-3-phosphate acyltransferase: JDM601_1722.
sn-Glycerol 3-phosphate <=> Glycerone phosphate. sn-Glycerol 3-phosphate + NADP+ <=> Glycerone phosphate + NADPH + H+ (R00844, EC 1.1.1.94). Catalysed by glycerol-3-phosphate dehydrogenase (NAD(P)+): gpdA1, gpsA.
sn-Glycerol 3-phosphate <=> Glycerone phosphate. sn-Glycerol 3-phosphate + FAD <=> Glycerone phosphate + FADH2 (R00848, EC 1.1.5.3). Catalysed by glycerol-3-phosphate dehydrogenase: glpD1 (JDM601_1644), glpD2 (JDM601_3125).
sn-Glycerol 3-phosphate => 1-Acyl-sn-glycerol 3-phosphate. sn-Glycerol 3-phosphate + Acyl-CoA <=> 1-Acyl-sn-glycerol 3-phosphate + CoA (R00851, EC 2.3.1.15). Catalysed by glycerol-3-phosphate O-acyltransferase: plsB2 (JDM601_1425).
sn-Glycero-3-phosphoethanolamine => Ethanolamine + sn-Glycerol 3-phosphate. sn-Glycero-3-phosphoethanolamine + H2O <=> Ethanolamine + sn-Glycerol 3-phosphate (R01470, EC 3.1.4.46). Catalysed by glycerophosphoryl diester phosphodiesterase: glpQ1.
CDP-diacylglycerol => Phosphatidylglycerophosphate. CDP-diacylglycerol + sn-Glycerol 3-phosphate <=> CMP + Phosphatidylglycerophosphate (R01801, EC 2.7.8.5). Catalysed by CDP-diacylglycerol---glycerol-3-phosphate 3-phosphatidyltransferase: pgsA3 (JDM601_2495).
CDP-diacylglycerol + Phosphatidylglycerol => Cardiolipin. Phosphatidylglycerol + CDP-diacylglycerol <=> Cardiolipin + CMP (R02030, EC 2.7.8.41). Catalysed by cardiolipin synthase (CMP-forming): pgsA2 (JDM601_1917).

Modules complete in this genome:
Phosphatidylethanolamine (PE) biosynthesis, PA => PS => PE (M00093)
